Thiamine diphosphate biosynthesis in Mycoplasmopsis cynos C142

Class: Cofactor biosynthesis. Proteins placed by automatic annotation (unreviewed entries).

Member: tRNA uracil 4-sulfurtransferase (EC 2.8.1.4). Genes: MCYN0240 (MCYN_0240, L0RV88)
  [ThiI sulfur-carrier protein]-S-sulfanyl-L-cysteine + a uridine in tRNA + 2 reduced [2Fe-2S]-[ferredoxin] + ATP + H(+) = [ThiI sulfur-carrier protein]-L-cysteine + a 4-thiouridine in tRNA + 2 oxidized [2Fe-2S]-[ferredoxin] + AMP + diphosphate [RHEA:24176]
  [ThiS sulfur-carrier protein]-C-terminal Gly-Gly-AMP + S-sulfanyl-L-cysteinyl-[cysteine desulfurase] + AH2 = [ThiS sulfur-carrier protein]-C-terminal-Gly-aminoethanethioate + L-cysteinyl-[cysteine desulfurase] + A + AMP + 2 H(+) [RHEA:43340]
